Viral life cycle - HIV-1 - Nicotiana sylvestris (wood tobacco)
KEGG pathway nsy03250
Organism: Nicotiana sylvestris (wood tobacco) (Eukaryotes > Plants > Eudicots > Nightshade family)
Genes are placed on KEGG's reference pathway by orthology. The organism may not use every step.
Class: Genetic Information Processing > Information processing in viruses

## Interactions and regulation (reference wiring, genes placed by orthology)
- Key: -> activation, -| inhibition, => induced expression, =| repressed expression, --- binding, -+- dissociation, ..> indirect effect, -/- lost interaction, ... state change.
- 104230262 [TRPO3]/104248310 [TRPO3] --- 104223387 [CPSF6_7] group (104223387 [CPSF6_7], 104229894 [CPSF6_7], 104237031 [CPSF6_7], 104237032 [CPSF6_7])
- 104223387 [CPSF6_7] group --- 104230262 [TRPO3]/104248310 [TRPO3]
- RAN/104236481 [RAN] --- 104216061 [XPO1]/104230338 [XPO1]

## Genes
- 104214244: uncharacterized protein isoform X1 [K22544; EC 3.1.5.-]
- 104237660: uncharacterized protein [K22544; EC 3.1.5.-]
- 104219350: peptidyl-prolyl cis-trans isomerase Pin1 [K09578; EC 5.2.1.8]
- 104237303: peptidyl-prolyl cis-trans isomerase Pin1-like [K09578; EC 5.2.1.8]
- 104238455: chromatin structure-remodeling complex protein BSH [K11648]
- 104223387: uncharacterized protein [K14398]
- 104229894: uncharacterized protein [K14398]
- 104237031: uncharacterized protein [K14398]
- 104237032: uncharacterized protein [K14398]
- 104230262: transportin MOS14 isoform X1 [K15436]
- 104248310: transportin MOS14 isoform X1 [K15436]
- 104211291: histone acetyltransferase HAC1-like isoform X1 [K04498; EC 2.3.1.48]
- 104222095: probable histone acetyltransferase HAC-like 1 isoform X1 [K04498; EC 2.3.1.48]
- 104243914: histone acetyltransferase HAC1-like isoform X1 [K04498; EC 2.3.1.48]
- 104234642: histone acetyltransferase GCN5 isoform X1 [K06062; EC 2.3.1.48]
- 104223956: cyclin-T1-3-like [K15188]
- 104227734: cyclin-T1-3-like [K15188]
- 104240696: putative cyclin-T1-1 isoform X1 [K15188]
- 104225051: transcription elongation factor SPT4 homolog 2-like isoform X1 [K15171]
- 104239638: transcription elongation factor SPT4 homolog 2-like [K15171]
- 104227628: putative transcription elongation factor SPT5 homolog 1 isoform X1 [K15172]
- 104230324: putative transcription elongation factor SPT5 homolog 1 [K15172]
- 104237435: putative transcription elongation factor SPT5 homolog 1 [K15172]
- 104237985: putative transcription elongation factor SPT5 homolog 1 [K15172]
- 104216061: protein EXPORTIN 1A [K14290]
- 104230338: protein EXPORTIN 1A-like isoform X1 [K14290]
- RAN (104228696): RAN, member RAS oncogene family [K07936]
- 104236481: GTP-binding nuclear protein Ran-A1 [K07936]
- 104217367: protein ELC-like [K12183]
- 104236812: protein ELC-like [K12183]
- 104246395: protein ELC-like [K12183]
- 104243767: vacuolar protein sorting-associated protein 20 homolog 2-like [K12195]
- 104246591: vacuolar protein sorting-associated protein 20 homolog 2-like [K12195]
- 104216928: vacuolar protein sorting-associated protein 32 homolog 2 [K12194]
- 104218612: vacuolar protein sorting-associated protein 32 homolog 2 [K12194]
- 104233276: vacuolar protein sorting-associated protein 32 homolog 2-like [K12194]
- 104246185: vacuolar protein sorting-associated protein 32 homolog 2-like [K12194]
- 104210763: vacuolar-sorting protein BRO1-like [K12200]
- 104236280: vacuolar-sorting protein BRO1-like [K12200]
- 104210802: protein SUPPRESSOR OF K(+) TRANSPORT GROWTH DEFECT 1-like [K12196]
- 104211452: protein SUPPRESSOR OF K(+) TRANSPORT GROWTH DEFECT 1 [K12196]
- 104249804: protein SUPPRESSOR OF K(+) TRANSPORT GROWTH DEFECT 1-like isoform X1 [K12196]
